EMBL GEMs Bacillus alkalitelluris 10368: Alternate Carbon Metabolism
Organism: Bacillus alkalitelluris 10368
76 reactions and 74 genes.
The model file names no subsystems; reactions are grouped by the subsystem or pathway that their identifiers have in BiGG, VMH, KEGG or MetaCyc, so a group may be only a fragment of its pathway.

1. S-Propane-1,2-diol facilitated transport (12PPDt)
   (S)-Propane-1,2-diol [extracellular space] ⇌ (S)-Propane-1,2-diol [cytosol]

2. Lacaldehyde reductase (S-propane-1,2-diol forming) (LCARS), EC 1.1.1.77
   H+ + L-Lactaldehyde + NADH ⇌ (S)-Propane-1,2-diol + NAD+  (cytosol)
   Genes: WP_088073890.1

3. 2-dehydro-D-gluconate reductase (NADH) (2DGLCNRx)
   H+ + NADH + 2-Dehydro-D-gluconate → D-Gluconate + NAD+  (cytosol)
   Genes: WP_088076372.1

4. 5-dehydro-D-gluconate reductase (5DGLCNR), EC 1.1.1.69
   5-Dehydro-D-gluconate + H+ + NADPH ⇌ D-Gluconate + NADP+  (cytosol)
   Genes: WP_088074992.1

5. Gluconokinase (GNK), EC 2.7.1.12
   ATP + D-Gluconate → 6-Phospho-D-gluconate + ADP + H+  (cytosol)
   Genes: WP_088073698.1

6. 2-dehydro-D-gluconate reductase (NADPH) (2DGLCNRy), EC 1.1.1.215
   H+ + NADPH + 2-Dehydro-D-gluconate → D-Gluconate + NADP+  (cytosol)
   Genes: WP_088076372.1

7. N-Acetylneuraminate lyase (ACNML), EC 4.1.3.3
   N-Acetylneuraminate → N-Acetyl-D-mannosamine + Pyruvate  (cytosol)
   Genes: WP_088077290.1

8. N-acetyl-D-mannosamine kinase (AMANK), EC 2.7.1.60
   N-Acetyl-D-mannosamine + ATP → N-Acetyl-D-mannosamine 6-phosphate + ADP + H+  (cytosol)
   Genes: WP_088076481.1

9. N-acetylmannosamine 6-phosphate epimerase (AMANAPEr), EC 5.1.3.9
   N-Acetyl-D-mannosamine 6-phosphate ⇌ N-Acetyl-D-glucosamine 6-phosphate  (cytosol)
   Genes: WP_088077292.1

10. N-acetylglucosamine-6-phosphate deacetylase (AGDC), EC 3.5.1.25
   N-Acetyl-D-glucosamine 6-phosphate + H2O → Acetate + D-Glucosamine 6-phosphate  (cytosol)
   Genes: WP_088076618.1 or WP_088077284.1

11. Glucosamine-6-phosphate deaminase (G6PDA), EC 3.5.99.6
   D-Glucosamine 6-phosphate + H2O → D-Fructose 6-phosphate + Ammonium  (cytosol)
   Genes: WP_088077282.1

12. Alcohol dehydrogenase (methanol) (ALCD1), EC 1.1.1.244
   Methanol + NAD+ ⇌ Formaldehyde + H+ + NADH  (cytosol)

13. Alcohol dehydrogenase (glycerol) (ALCD19), EC 1.1.1.72
   D-Glyceraldehyde + H+ + NADH ⇌ Glycerol + NAD+  (cytosol)
   Genes: WP_088073890.1

14. Glycerol kinase (GLYK), EC 2.7.1.30
   ATP + Glycerol → ADP + Glycerol 3-phosphate + H+  (cytosol)
   Genes: WP_088074568.1

15. Alcohol dehydrogenase (butanol) (ALCD4), EC 1.1.1, 1.1.1.-
   NAD+ + Butanol ⇌ Butanal + H+ + NADH  (cytosol)
   Genes: WP_088073890.1

16. Altronate hydrolase (ALTRH), EC 4.2.1.7
   D-Altronate → 2-Dehydro-3-deoxy-D-gluconate + H2O  (cytosol)
   Genes: WP_088074023.1

17. 2-dehydro-3-deoxygluconokinase (DDGLK), EC 2.7.1.45
   2-Dehydro-3-deoxy-D-gluconate + ATP → 2-Dehydro-3-deoxy-D-gluconate 6-phosphate + ADP + H+  (cytosol)
   Genes: WP_088076318.1

18. L-fucose isomerase (ARABDI), EC 5.3.1.3
   D Arabinose ⇌ D-Ribulose  (cytosol)
   Genes: WP_088075615.1

19. L-arabinose isomerase (ARAI), EC 5.3.1.4
   L-Arabinose ⇌ L-Ribulose  (cytosol)
   Genes: WP_088076652.1

20. L-ribulokinase (L-ribulose) (RBK_L1), EC 2.7.1.16
   ATP + L-Ribulose → ADP + H+ + L-Ribulose 5-phosphate  (cytosol)
   Genes: WP_088074494.1

21. L-ribulose-phosphate 4-epimerase (RBP4E), EC 5.1.3.4
   L-Ribulose 5-phosphate ⇌ D-Xylulose 5-phosphate  (cytosol)
   Genes: WP_088076653.1

22. Arginine deiminase (ARGDr), EC 3.5.3.6
   L-Arginine + H2O → L-Citrulline + Ammonium  (cytosol)
   Genes: WP_088073479.1 or WP_088078156.1

23. L-ascorbate 6-phosphate lactonase (ASCBPL), EC 3.1.1.-
   L-ascorbate-6-phosphate + H2O → 3-keto-L-gulonate-6-phosphate + H+  (cytosol)
   Genes: WP_088076206.1

24. 3-keto-L-gulonate 6-phosphate decarboxylase (KG6PDC), EC 4.1.1.85
   3-keto-L-gulonate-6-phosphate + H+ → CO2 + L-Xylulose 5-phosphate  (cytosol)

25. L-xylulose 5-phosphate 3-epimerase (X5PL3E), EC 5.1.3.22
   L-Xylulose 5-phosphate → L-Ribulose 5-phosphate  (cytosol)
   Genes: WP_088076653.1

26. 3,5-cyclic-nucleotide phosphodiesterase (CDGUNPD)
   H2O + Cyclic diguanosine monophosphate → H+ + 5-Phosphoguanylyl(3->5)guanosine  (cytosol)
   Genes: WP_088073556.1 or WP_088074423.1 or WP_088075577.1 or WP_088076123.1 or WP_088076391.1 or WP_088076617.1 or WP_088077082.1 or WP_088077396.1

27. 2,4-dihydroxyhept-2-ene-1,7-dioic acid aldolase (DHEDAA), EC 4.1.2.52
   2,4-Dihydroxyhept-2-enedioate → Pyruvate + Succinic semialdehyde  (cytosol)

28. Deoxyribokinase (DRBK), EC 2.7.1.15
   ATP + Deoxyribose → 2-Deoxy-D-ribose 5-phosphate + ADP + H+  (cytosol)
   Genes: WP_088077651.1

29. Deoxyribose-phosphate aldolase (DRPA), EC 4.1.2.4
   2-Deoxy-D-ribose 5-phosphate → Acetaldehyde + Glyceraldehyde 3-phosphate  (cytosol)
   Genes: WP_088074779.1

30. Aldehyde dehydrogenase (acetaldehyde, NAD) (ALDD2x), EC 1.2.1.5
   Acetaldehyde + H2O + NAD+ → Acetate + 2 H+ + NADH  (cytosol)
   Genes: WP_088076304.1 or WP_088077845.1

31. Tagatose-bisphosphate aldolase (TGBPA), EC 4.1.2.40
   D-Tagatose 1,6-biphosphate ⇌ Dihydroxyacetone phosphate + Glyceraldehyde 3-phosphate  (cytosol)

32. Alkaline phosphatase (ALKP), EC 3.1.3.2
   Dihydroxyacetone phosphate + H2O → Dihydroxyacetone + Phosphate  (cytosol)
   Genes: WP_088077872.1

33. Phosphopentomutase 2 (deoxyribose) (PPM2), EC 5.4.2.7
   2-Deoxy-D-ribose 1-phosphate ⇌ 2-Deoxy-D-ribose 5-phosphate  (cytosol)
   Genes: WP_088075007.1

34. Beta-fructofuranosidase (FFSD), EC 3.2.1.26
   H2O + Sucrose 6-phosphate → D-Fructose + D-Glucose 6-phosphate  (cytosol)
   Genes: WP_088075407.1

35. Hexokinase (D-fructose:ATP) (HEX7), EC 2.7.1.4
   ATP + D-Fructose → ADP + D-Fructose 6-phosphate + H+  (cytosol)
   Genes: WP_088075406.1

36. Xylose isomerase (XYLI2), EC 5.3.1.5
   D-Glucose ⇌ D-Fructose  (cytosol)
   Genes: WP_088076331.1

37. Phosphoglucomutase (PGMT), EC 5.4.2.5
   D-Glucose 1-phosphate ⇌ D-Glucose 6-phosphate  (cytosol)
   Genes: WP_088073165.1

38. Formyl-CoA Transferase (FORCT), EC 2.8.3.16
   Formyl-CoA + Oxalate ⇌ Formate + Oxalyl-CoA  (cytosol)
   Genes: WP_088076759.1

39. A-galactosidase (melibiose) (GALS3), EC 3.2.1.22
   H2O + Melibiose → D-Galactose + D-Glucose  (cytosol)
   Genes: WP_088073924.1

40. Galactokinase (GALKr), EC 2.7.1.6
   ATP + D-Galactose ⇌ ADP + Alpha-D-Galactose 1-phosphate + H+  (cytosol)
   Genes: WP_088077732.1

41. UDPglucose--hexose-1-phosphate uridylyltransferase (UGLT), EC 2.7.7.12
   Alpha-D-Galactose 1-phosphate + UDPglucose ⇌ D-Glucose 1-phosphate + UDPgalactose  (cytosol)

42. UDPglucose 4-epimerase (UDPG4E), EC 5.1.3.2
   UDPglucose ⇌ UDPgalactose  (cytosol)
   Genes: WP_088073371.1 or WP_088074479.1 or WP_088074498.1 or WP_088076641.1

43. Glucuronate isomerase (D-glucuronate) (GUI1), EC 5.3.1.12
   D-Glucuronate ⇌ D-Fructuronate  (cytosol)
   Genes: WP_088074019.1 or WP_088076316.1

44. Mannonate oxidoreductase (MANAO), EC 1.1.1.57
   D-Mannonate + NAD+ ⇌ D-Fructuronate + H+ + NADH  (cytosol)
   Genes: WP_088077270.1

45. Glucuronate isomerase (D-galacturonate) (GUI2), EC 5.3.1.12
   D-Galacturonate ⇌ D-Tagaturonate  (cytosol)
   Genes: WP_088074019.1 or WP_088076316.1

46. Tagaturonate reductase (TAGURr), EC 1.1.1.58
   D-Altronate + NAD+ ⇌ H+ + NADH + D-Tagaturonate  (cytosol)
   Genes: WP_088074025.1

47. Hydroxypyruvate reductase (NADH) (HPYRRx), EC 1.1.1.81
   H+ + Hydroxypyruvate + NADH → (R)-Glycerate + NAD+  (cytosol)
   Genes: WP_088074136.1 or WP_088076372.1

48. Hydroxypyruvate reductase (NADPH) (HPYRRy), EC 1.1.1.81
   H+ + Hydroxypyruvate + NADPH → (R)-Glycerate + NADP+  (cytosol)
   Genes: WP_088074136.1 or WP_088076372.1

49. Ketoinositol reductase (INOSR)
   Myo-Inositol + NADP+ ⇌ H+ + NADPH + 2-Inosose  (cytosol)
   Genes: WP_088073652.1 or WP_088076578.1

50. B-galactosidase (LACZ), EC 3.2.1.23
   H2O + Lactose → D-Galactose + D-Glucose  (cytosol)
   Genes: WP_088076447.1 or WP_088076744.1

51. B-galactosidase (LACZpp), EC 3.2.1.23
   H2O + Lactose → D-Galactose + D-Glucose  (periplasm)
   Genes: WP_088076447.1

52. Methylmalonyl-CoA mutase (MMM2), EC 5.4.99.2
   Succinyl-CoA → (R)-Methylmalonyl-CoA  (cytosol)
   Genes: WP_088074968.1 and WP_088074969.1

53. Methylmalonyl-CoA epimerase (MME), EC 5.1.99.1
   (R)-Methylmalonyl-CoA ⇌ (S)-Methylmalonyl-CoA  (cytosol)
   Genes: WP_088077866.1

54. Methylmalonyl-CoA decarboxylase (MMCD), EC 4.1.1.9
   H+ + (S)-Methylmalonyl-CoA → CO2 + Propanoyl-CoA  (cytosol)

55. Pyruvate synthase (POR3b)
   2-Oxobutanoate + CoA + Ferredoxin (oxidized form 4:2) ⇌ CO2 + H+ + Propanoyl-CoA + Ferredoxin (reduced form 4:2)  (cytosol)
   Genes: WP_088075052.1 and WP_088075053.1 and WP_088075054.1 and WP_088075055.1

56. 4-methyl-2-oxopentaoate dehydrogenase (ferredoxin) (VOR1b)
   4-Methyl-2-oxopentanoate + CoA + Ferredoxin (oxidized form 4:2) ⇌ CO2 + H+ + Isovaleryl-CoA + Ferredoxin (reduced form 4:2)  (cytosol)
   Genes: WP_088075052.1 and WP_088075053.1 and WP_088075054.1 and WP_088075055.1

57. 3-methyl-2-oxobutanoate dehydrogenase (ferredoxin) (VOR2b)
   3-Methyl-2-oxobutanoate + CoA + Ferredoxin (oxidized form 4:2) ⇌ CO2 + H+ + Isobutyryl-CoA + Ferredoxin (reduced form 4:2)  (cytosol)
   Genes: WP_088075052.1 and WP_088075053.1 and WP_088075054.1 and WP_088075055.1

58. 3-methyl-2-oxopentanoate dehydrogenase (ferredoxin) (VOR3b)
   (S)-3-Methyl-2-oxopentanoate + CoA + Ferredoxin (oxidized form 4:2) ⇌ CO2 + H+ + 2-Methylbutanoyl-CoA + Ferredoxin (reduced form 4:2)  (cytosol)
   Genes: WP_088075052.1 and WP_088075053.1 and WP_088075054.1 and WP_088075055.1

59. Phosphate acetyltransferase (PTA2), EC 2.3.1.8
   Phosphate + Propanoyl-CoA → CoA + Propanoyl phosphate  (cytosol)
   Genes: WP_088077120.1

60. Propionate kinase (PPAKr), EC 2.7.2.15
   ADP + Propanoyl phosphate ⇌ ATP + Propionate (n-C3:0)  (cytosol)
   Genes: WP_088076213.1

61. D-mannonate hydrolyase (MNNH), EC 4.2.1.8
   D-Mannonate → 2-Dehydro-3-deoxy-D-gluconate + H2O  (cytosol)
   Genes: WP_088076319.1

62. Phenylacetate-CoA ligase (PACCOAL), EC 6.2.1.30
   ATP + CoA + Phenylacetic acid → AMP + Phenylacetyl-CoA + Diphosphate  (cytosol)
   Genes: WP_088076903.1

63. Phosphofructokinase (PFK_2), EC 2.7.1.56
   ATP + D-Tagatose 6-phosphate → ADP + H+ + D-Tagatose 1,6-biphosphate  (cytosol)
   Genes: WP_088076195.1

64. Phosphoglycolate phosphatase (PGLYCP), EC 3.1.3.18
   2-Phosphoglycolate + H2O → Glycolate + Phosphate  (cytosol)
   Genes: WP_088076478.1 or WP_088076952.1

65. Phosphomannomutase (PMANM), EC 5.4.2.8
   D-Mannose 1-phosphate ⇌ D-Mannose 6-phosphate  (cytosol)
   Genes: WP_088073235.1

66. Mannose 6-phosphate phosphatase (MN6PP)
   H2O + D-Mannose 6-phosphate → D-Mannose + Phosphate  (cytosol)
   Genes: WP_088078017.1

67. Hexokinase (D-mannose:ATP) (HEX4), EC 2.7.1.7
   ATP + D-Mannose → ADP + H+ + D-Mannose 6-phosphate  (cytosol)

68. Phosphopentomutase (PPM), EC 5.4.2, 5.4.2.2, 5.4.2.7
   Alpha-D-Ribose 1-phosphate ⇌ Alpha-D-Ribose 5-phosphate  (cytosol)
   Genes: WP_088075007.1

69. Ribokinase (RBK), EC 2.7.1.15
   ATP + D-Ribose → ADP + H+ + Alpha-D-Ribose 5-phosphate  (cytosol)
   Genes: WP_088077651.1

70. Trehalose-6-phosphate hydrolase (TRE6PH), EC 3.2.1.93
   H2O + Alpha,alpha'-Trehalose 6-phosphate → D-Glucose 6-phosphate + D-Glucose  (cytosol)
   Genes: WP_088074175.1

71. Xylose isomerase (XYLI1), EC 5.3.1.5
   D-Xylose ⇌ D-Xylulose  (cytosol)
   Genes: WP_088076331.1

72. Xylulokinase (XYLK), EC 2.7.1.17
   ATP + D-Xylulose → ADP + H+ + D-Xylulose 5-phosphate  (cytosol)
   Genes: WP_088076330.1

73. Gamma-glutamyl-gamma aminobutyric acid dehydrogenase (GGGABADr), EC 1.2.1.-
   Gamma-glutamyl-gamma-butyraldehyde + H2O + NADP+ ⇌ Gamma-glutamyl-gamma aminobutyric acid + 2 H+ + NADPH  (cytosol)
   Genes: WP_088077845.1

74. Gamma-glutamyl-gamma-aminobutyric acid hydrolase (GGGABAH), EC 3.5.1.94
   Gamma-glutamyl-gamma aminobutyric acid + H2O → 4-Aminobutanoate + L-Glutamate  (cytosol)
   Genes: WP_088073722.1

75. Gamma glutamyl putrescine synthase (GGPTRCS), EC 6.3.1.11
   ATP + L-Glutamate + Putrescine → ADP + Gamma-glutamyl-putrescine + H+ + Phosphate  (cytosol)

76. Gamma glutamyl putrescine oxidase (GGPTRCO)
   Gamma-glutamyl-putrescine + H2O + O2 → Gamma-glutamyl-gamma-butyraldehyde + Hydrogen peroxide + Ammonium  (cytosol)
   Genes: WP_088077161.1